Fatty acid biosynthesis - Hemicordylus capensis (graceful crag lizard)
KEGG pathway hcg00061
Organism: Hemicordylus capensis (graceful crag lizard) (Eukaryotes > Animals > Reptiles > Squamata)
Derived from the reference map by orthology, which does not show that the pathway is active here.
Class: Metabolism > Lipid metabolism

[Fatty acid biosynthesis, elongation (module M00083, complete in this genome)]
Step 1: Acetyl-[acyl-carrier protein] + Malonyl-[acyl-carrier protein] => Acetoacetyl-[acp]. Acetyl-[acyl-carrier protein] + Malonyl-[acyl-carrier protein] <=> Acetoacetyl-[acp] + CO2 + Acyl-carrier protein (R04355, EC 2.3.1.179, 2.3.1.85). Catalysed by fatty acid synthase, animal type: FASN (128342414); 3-oxoacyl-[acyl-carrier-protein] synthase II: OXSM (128330695).
Step 2: Acetoacetyl-[acp] <=> (3R)-3-Hydroxybutanoyl-[acyl-carrier protein]. (3R)-3-Hydroxybutanoyl-[acyl-carrier protein] + NADP+ <=> Acetoacetyl-[acp] + NADPH + H+ (R04533, EC 2.3.1.85, 1.1.1.-). Catalysed by fatty acid synthase, animal type: FASN; carbonyl reductase 4 / 3-oxoacyl-[acyl-carrier protein] reductase beta subunit: CBR4 (128328116).
Step 3: (3R)-3-Hydroxybutanoyl-[acyl-carrier protein] <=> But-2-enoyl-[acyl-carrier protein]. (3R)-3-Hydroxybutanoyl-[acyl-carrier protein] <=> But-2-enoyl-[acyl-carrier protein] + H2O (R04428, EC 2.3.1.85, 4.2.1.-). Catalysed by fatty acid synthase, animal type: FASN; 3-hydroxyacyl-thioester dehydratase, animal type: HTD2 (128341756).
Step 4: But-2-enoyl-[acyl-carrier protein] <=> Butyryl-[acp]. Butyryl-[acp] + NADP+ <=> But-2-enoyl-[acyl-carrier protein] + NADPH + H+ (R04430, EC 2.3.1.85, 1.3.1.-). Catalysed by fatty acid synthase, animal type: FASN; mitochondrial enoyl-[acyl-carrier protein] reductase / trans-2-enoyl-CoA reductase: MECR (128332593).
Step 5: Butyryl-[acp] + Malonyl-[acyl-carrier protein] => 3-Oxohexanoyl-[acp]. Butyryl-[acp] + Malonyl-[acyl-carrier protein] <=> 3-Oxohexanoyl-[acp] + CO2 + Acyl-carrier protein (R04952, EC 2.3.1.179, 2.3.1.85). Catalysed by fatty acid synthase, animal type: FASN; 3-oxoacyl-[acyl-carrier-protein] synthase II: OXSM.
Step 6: 3-Oxohexanoyl-[acp] <=> (3R)-3-Hydroxyhexanoyl-[acyl-carrier protein]. (3R)-3-Hydroxyhexanoyl-[acyl-carrier protein] + NADP+ <=> 3-Oxohexanoyl-[acp] + NADPH + H+ (R04953, EC 2.3.1.85, 1.1.1.-). Catalysed by fatty acid synthase, animal type: FASN; carbonyl reductase 4 / 3-oxoacyl-[acyl-carrier protein] reductase beta subunit: CBR4.
Step 7: (3R)-3-Hydroxyhexanoyl-[acyl-carrier protein] <=> trans-Hex-2-enoyl-[acp]. (3R)-3-Hydroxyhexanoyl-[acyl-carrier protein] <=> trans-Hex-2-enoyl-[acp] + H2O (R04954, EC 2.3.1.85, 4.2.1.-). Catalysed by fatty acid synthase, animal type: FASN; 3-hydroxyacyl-thioester dehydratase, animal type: HTD2.
Step 8: trans-Hex-2-enoyl-[acp] <=> Hexanoyl-[acp]. Hexanoyl-[acp] + NADP+ <=> trans-Hex-2-enoyl-[acp] + NADPH + H+ (R04956, EC 2.3.1.85, 1.3.1.-). Catalysed by fatty acid synthase, animal type: FASN; mitochondrial enoyl-[acyl-carrier protein] reductase / trans-2-enoyl-CoA reductase: MECR.
Step 9: Hexanoyl-[acp] + Malonyl-[acyl-carrier protein] => 3-Oxooctanoyl-[acp]. Hexanoyl-[acp] + Malonyl-[acyl-carrier protein] <=> 3-Oxooctanoyl-[acp] + CO2 + Acyl-carrier protein (R04957, EC 2.3.1.179, 2.3.1.85). Catalysed by fatty acid synthase, animal type: FASN; 3-oxoacyl-[acyl-carrier-protein] synthase II: OXSM.
Step 10: 3-Oxooctanoyl-[acp] <=> (3R)-3-Hydroxyoctanoyl-[acyl-carrier protein]. (3R)-3-Hydroxyoctanoyl-[acyl-carrier protein] + NADP+ <=> 3-Oxooctanoyl-[acp] + NADPH + H+ (R04536, EC 2.3.1.85, 1.1.1.-). Catalysed by fatty acid synthase, animal type: FASN; carbonyl reductase 4 / 3-oxoacyl-[acyl-carrier protein] reductase beta subunit: CBR4.
Step 11: (3R)-3-Hydroxyoctanoyl-[acyl-carrier protein] <=> trans-Oct-2-enoyl-[acp]. (3R)-3-Hydroxyoctanoyl-[acyl-carrier protein] <=> trans-Oct-2-enoyl-[acp] + H2O (R04537, EC 2.3.1.85, 4.2.1.-). Catalysed by fatty acid synthase, animal type: FASN; 3-hydroxyacyl-thioester dehydratase, animal type: HTD2.
Step 12: trans-Oct-2-enoyl-[acp] <=> Octanoyl-[acp]. Octanoyl-[acp] + NADP+ <=> trans-Oct-2-enoyl-[acp] + NADPH + H+ (R04959, EC 2.3.1.85, 1.3.1.-). Catalysed by fatty acid synthase, animal type: FASN; mitochondrial enoyl-[acyl-carrier protein] reductase / trans-2-enoyl-CoA reductase: MECR.
Step 13: Octanoyl-[acp] + Malonyl-[acyl-carrier protein] => 3-Oxodecanoyl-[acp]. Octanoyl-[acp] + Malonyl-[acyl-carrier protein] <=> 3-Oxodecanoyl-[acp] + CO2 + Acyl-carrier protein (R04960, EC 2.3.1.179, 2.3.1.85). Catalysed by fatty acid synthase, animal type: FASN; 3-oxoacyl-[acyl-carrier-protein] synthase II: OXSM.
Step 14: 3-Oxodecanoyl-[acp] <=> (3R)-3-Hydroxydecanoyl-[acyl-carrier protein]. (3R)-3-Hydroxydecanoyl-[acyl-carrier protein] + NADP+ <=> 3-Oxodecanoyl-[acp] + NADPH (R04534, EC 2.3.1.85, 1.1.1.-). Catalysed by fatty acid synthase, animal type: FASN; carbonyl reductase 4 / 3-oxoacyl-[acyl-carrier protein] reductase beta subunit: CBR4.
Step 15: (3R)-3-Hydroxydecanoyl-[acyl-carrier protein] <=> trans-Dec-2-enoyl-[acp]. (3R)-3-Hydroxydecanoyl-[acyl-carrier protein] <=> trans-Dec-2-enoyl-[acp] + H2O (R04535, EC 2.3.1.85, 4.2.1.-). Catalysed by fatty acid synthase, animal type: FASN; 3-hydroxyacyl-thioester dehydratase, animal type: HTD2.
Step 16: trans-Dec-2-enoyl-[acp] <=> Decanoyl-[acp]. Decanoyl-[acp] + NADP+ <=> trans-Dec-2-enoyl-[acp] + NADPH + H+ (R04962, EC 2.3.1.85, 1.3.1.-). Catalysed by fatty acid synthase, animal type: FASN; mitochondrial enoyl-[acyl-carrier protein] reductase / trans-2-enoyl-CoA reductase: MECR.
Step 17: Decanoyl-[acp] + Malonyl-[acyl-carrier protein] => 3-Oxododecanoyl-[acp]. Decanoyl-[acp] + Malonyl-[acyl-carrier protein] <=> 3-Oxododecanoyl-[acp] + CO2 + Acyl-carrier protein (R04963, EC 2.3.1.179, 2.3.1.85). Catalysed by fatty acid synthase, animal type: FASN; 3-oxoacyl-[acyl-carrier-protein] synthase II: OXSM.
Step 18: 3-Oxododecanoyl-[acp] <=> (3R)-3-Hydroxydodecanoyl-[acyl-carrier protein]. (3R)-3-Hydroxydodecanoyl-[acyl-carrier protein] + NADP+ <=> 3-Oxododecanoyl-[acp] + NADPH + H+ (R04964, EC 2.3.1.85, 1.1.1.-). Catalysed by fatty acid synthase, animal type: FASN; carbonyl reductase 4 / 3-oxoacyl-[acyl-carrier protein] reductase beta subunit: CBR4.
Step 19: (3R)-3-Hydroxydodecanoyl-[acyl-carrier protein] <=> trans-Dodec-2-enoyl-[acp]. (3R)-3-Hydroxydodecanoyl-[acyl-carrier protein] <=> trans-Dodec-2-enoyl-[acp] + H2O (R04965, EC 2.3.1.85, 4.2.1.-). Catalysed by fatty acid synthase, animal type: FASN; 3-hydroxyacyl-thioester dehydratase, animal type: HTD2.
Step 20: trans-Dodec-2-enoyl-[acp] <=> Dodecanoyl-[acyl-carrier protein]. Dodecanoyl-[acyl-carrier protein] + NADP+ <=> trans-Dodec-2-enoyl-[acp] + NADPH + H+ (R04725, EC 2.3.1.85, 1.3.1.-). Catalysed by fatty acid synthase, animal type: FASN; mitochondrial enoyl-[acyl-carrier protein] reductase / trans-2-enoyl-CoA reductase: MECR.
Step 21: Dodecanoyl-[acyl-carrier protein] + Malonyl-[acyl-carrier protein] => 3-Oxotetradecanoyl-[acp]. Dodecanoyl-[acyl-carrier protein] + Malonyl-[acyl-carrier protein] <=> 3-Oxotetradecanoyl-[acp] + CO2 + Acyl-carrier protein (R04726, EC 2.3.1.179, 2.3.1.85). Catalysed by fatty acid synthase, animal type: FASN; 3-oxoacyl-[acyl-carrier-protein] synthase II: OXSM.
Step 22: 3-Oxotetradecanoyl-[acp] <=> (3R)-3-Hydroxytetradecanoyl-[acyl-carrier protein]. (3R)-3-Hydroxytetradecanoyl-[acyl-carrier protein] + NADP+ <=> 3-Oxotetradecanoyl-[acp] + NADPH + H+ (R04566, EC 2.3.1.85, 1.1.1.-). Catalysed by fatty acid synthase, animal type: FASN; carbonyl reductase 4 / 3-oxoacyl-[acyl-carrier protein] reductase beta subunit: CBR4.
Step 23: (3R)-3-Hydroxytetradecanoyl-[acyl-carrier protein] <=> trans-Tetradec-2-enoyl-[acp]. (3R)-3-Hydroxytetradecanoyl-[acyl-carrier protein] <=> trans-Tetradec-2-enoyl-[acp] + H2O (R04568, EC 2.3.1.85, 4.2.1.-). Catalysed by fatty acid synthase, animal type: FASN; 3-hydroxyacyl-thioester dehydratase, animal type: HTD2.
Step 24: trans-Tetradec-2-enoyl-[acp] <=> Tetradecanoyl-[acp]. Tetradecanoyl-[acp] + NADP+ <=> trans-Tetradec-2-enoyl-[acp] + NADPH + H+ (R04967, EC 2.3.1.85, 1.3.1.-). Catalysed by fatty acid synthase, animal type: FASN; mitochondrial enoyl-[acyl-carrier protein] reductase / trans-2-enoyl-CoA reductase: MECR.
Step 25: Tetradecanoyl-[acp] + Malonyl-[acyl-carrier protein] => 3-Oxohexadecanoyl-[acp]. Tetradecanoyl-[acp] + Malonyl-[acyl-carrier protein] <=> 3-Oxohexadecanoyl-[acp] + CO2 + Acyl-carrier protein (R04968, EC 2.3.1.179, 2.3.1.85). Catalysed by fatty acid synthase, animal type: FASN; 3-oxoacyl-[acyl-carrier-protein] synthase II: OXSM.
Step 26: 3-Oxohexadecanoyl-[acp] <=> (3R)-3-Hydroxypalmitoyl-[acyl-carrier protein]. (3R)-3-Hydroxypalmitoyl-[acyl-carrier protein] + NADP+ <=> 3-Oxohexadecanoyl-[acp] + NADPH + H+ (R04543, EC 2.3.1.85, 1.1.1.-). Catalysed by fatty acid synthase, animal type: FASN; carbonyl reductase 4 / 3-oxoacyl-[acyl-carrier protein] reductase beta subunit: CBR4.
Step 27: (3R)-3-Hydroxypalmitoyl-[acyl-carrier protein] <=> trans-Hexadec-2-enoyl-[acp]. (3R)-3-Hydroxypalmitoyl-[acyl-carrier protein] <=> trans-Hexadec-2-enoyl-[acp] + H2O (R04544, EC 2.3.1.85, 4.2.1.-). Catalysed by fatty acid synthase, animal type: FASN; 3-hydroxyacyl-thioester dehydratase, animal type: HTD2.
Step 28: trans-Hexadec-2-enoyl-[acp] <=> Hexadecanoyl-[acp]. Hexadecanoyl-[acp] + NADP+ <=> trans-Hexadec-2-enoyl-[acp] + NADPH + H+ (R04970, EC 2.3.1.85, 1.3.1.-). Catalysed by fatty acid synthase, animal type: FASN; mitochondrial enoyl-[acyl-carrier protein] reductase / trans-2-enoyl-CoA reductase: MECR.

[Fatty acid biosynthesis, initiation (module M00082, complete in this genome)]
Step 1: Acetyl-CoA <=> Malonyl-CoA. ATP + Acetyl-CoA + HCO3- <=> ADP + Orthophosphate + Malonyl-CoA (R00742, EC 6.4.1.2). Catalysed by acetyl-CoA carboxylase / biotin carboxylase 2: ACACB (128338024); acetyl-CoA carboxylase / biotin carboxylase 1: ACACA (128335949).
Step 2: Malonyl-CoA => Malonyl-[acyl-carrier protein]. Malonyl-CoA + Acyl-carrier protein <=> CoA + Malonyl-[acyl-carrier protein] (R01626, EC 2.3.1.39, 2.3.1.85). Catalysed by [acyl-carrier-protein] S-malonyltransferase: MCAT (128327624); fatty acid synthase, animal type: FASN.
Step 3: From the substrate of step 1: Acetyl-CoA => Acetyl-[acyl-carrier protein]. Acetyl-CoA + Acyl-carrier protein <=> CoA + Acetyl-[acyl-carrier protein] (R01624, EC 2.3.1.85). Catalysed by fatty acid synthase, animal type: FASN.
Step 4: Acetyl-[acyl-carrier protein] + Malonyl-[acyl-carrier protein] => Acetoacetyl-[acp]. Reaction R04355 (FASN, OXSM), as in step 1 of module M00083.

[Further reactions]
  Hexadecanoic acid => Palmitoyl-CoA. ATP + Hexadecanoic acid + CoA <=> AMP + Palmitoyl-CoA + Diphosphate (R01280, EC 6.2.1.3). Catalysed by long-chain-fatty-acid---CoA ligase: ACSL1 (128328170), ACSL4 (128335372), ACSL6 (128345236), ACSL3 (128349783), ACSL5 (128352045); long-chain-fatty-acid---CoA ligase: ACSBG1 (128335102), ACSBG2 (128346968).
  Acyl-[acyl-carrier protein] + Malonyl-[acyl-carrier protein] => 3-Oxoacyl-[acyl-carrier protein]. Acyl-[acyl-carrier protein] + Malonyl-[acyl-carrier protein] <=> 3-Oxoacyl-[acyl-carrier protein] + CO2 + Acyl-carrier protein (R02768, EC 2.3.1.179). Catalysed by 3-oxoacyl-[acyl-carrier-protein] synthase II: OXSM.
  3-Oxoacyl-[acyl-carrier protein] <=> (3R)-3-Hydroxyacyl-[acyl-carrier protein]. (3R)-3-Hydroxyacyl-[acyl-carrier protein] + NADP+ <=> 3-Oxoacyl-[acyl-carrier protein] + NADPH + H+ (R02767, EC 1.1.1.-). Catalysed by carbonyl reductase 4 / 3-oxoacyl-[acyl-carrier protein] reductase beta subunit: CBR4.
  (3R)-3-Hydroxyacyl-[acyl-carrier protein] <=> trans-2,3-Dehydroacyl-[acyl-carrier protein]. (3R)-3-Hydroxyacyl-[acyl-carrier protein] <=> trans-2,3-Dehydroacyl-[acyl-carrier protein] + H2O (R10208, EC 4.2.1.-). Catalysed by 3-hydroxyacyl-thioester dehydratase, animal type: HTD2.
  trans-2,3-Dehydroacyl-[acyl-carrier protein] <=> Acyl-[acyl-carrier protein]. Acyl-[acyl-carrier protein] + NADP+ <=> trans-2,3-Dehydroacyl-[acyl-carrier protein] + NADPH + H+ (R01404, EC 1.3.1.-). Catalysed by fatty acid synthase, animal type: FASN; mitochondrial enoyl-[acyl-carrier protein] reductase / trans-2-enoyl-CoA reductase: MECR.
  Hexadecanoyl-[acp] + Malonyl-[acyl-carrier protein] => 3-Oxostearoyl-[acp]. Hexadecanoyl-[acp] + Malonyl-[acyl-carrier protein] <=> 3-Oxostearoyl-[acp] + Acyl-carrier protein + CO2 (R07762, EC 2.3.1.179). Catalysed by 3-oxoacyl-[acyl-carrier-protein] synthase II: OXSM.
  Tetradecanoyl-[acp] => Tetradecanoic acid. Tetradecanoyl-[acp] + H2O <=> Acyl-carrier protein + Tetradecanoic acid (R08159, EC 3.1.2.14). Catalysed by fatty acid synthase, animal type: FASN.
  Hexadecanoyl-[acp] => Hexadecanoic acid. Hexadecanoyl-[acp] + H2O <=> Acyl-carrier protein + Hexadecanoic acid (R01706, EC 2.3.1.85). Catalysed by fatty acid synthase, animal type: FASN.
  Malonyl-CoA + Acetyl-CoA => Long-chain fatty acid. Acetyl-CoA + n Malonyl-CoA + 2n NADPH + 2n H+ <=> Long-chain fatty acid + n CO2 + 2n NADP+ + (n+1) CoA + n H2O (R05188, EC 2.3.1.85). Catalysed by fatty acid synthase, animal type: FASN.
  Long-chain fatty acid => Long-chain acyl-CoA. ATP + Long-chain fatty acid + CoA <=> AMP + Diphosphate + Long-chain acyl-CoA (R00390, EC 6.2.1.3). Catalysed by long-chain-fatty-acid---CoA ligase: ACSL1, ACSL4, ACSL6, ACSL3, ACSL5; long-chain-fatty-acid---CoA ligase: ACSBG1, ACSBG2.
  Malonate => Malonyl-CoA. ATP + Malonate + CoA <=> AMP + Diphosphate + Malonyl-CoA (R12300, EC 6.2.1.76, 6.2.1.-). Catalysed by malonyl-CoA/methylmalonyl-CoA synthetase: ACSF3 (128334561).

[Other genes on the map]
  HSD17B8 (128348038): (3R)-3-hydroxyacyl-CoA dehydrogenase [K13370; EC 1.1.1.62, 1.1.1.239]

[Modules complete in this genome]
  beta-Oxidation, acyl-CoA synthesis (M00086)
  Fatty acid biosynthesis, initiation (M00082)
  Fatty acid biosynthesis, elongation (M00083)
  Fatty acid biosynthesis in mitochondria, animals (M00873)
